# Methane metabolism - Coraliomargarita akajimensis
KEGG pathway caa00680
Organism: Coraliomargarita akajimensis (Prokaryotes > Bacteria > Verrucomicrobiota > Coraliomargarita)
Derived from the reference map by orthology, which does not show that the pathway is active here.
Class: Metabolism > Energy metabolism

## Serine biosynthesis, glycerate-3P => serine (module M00020, complete in this genome)
(1) 3-Phospho-D-glycerate => 3-Phosphonooxypyruvate. 3-Phospho-D-glycerate + NAD+ <=> 3-Phosphonooxypyruvate + NADH + H+ (R01513, EC 1.1.1.95). Catalysed by D-3-phosphoglycerate dehydrogenase / 2-oxoglutarate reductase: Caka_2599, Caka_2859.
(2) 3-Phosphonooxypyruvate => O-Phospho-L-serine. O-Phospho-L-serine + 2-Oxoglutarate <=> 3-Phosphonooxypyruvate + L-Glutamate (R04173, EC 2.6.1.52). Catalysed by phosphoserine aminotransferase: Caka_0904.
(3) O-Phospho-L-serine => L-Serine. O-Phospho-L-serine + H2O <=> L-Serine + Orthophosphate (R00582, EC 3.1.3.3). Catalysed by phosphoserine / homoserine phosphotransferase: Caka_1882.

## Formaldehyde assimilation, ribulose monophosphate pathway (module M00345, partly present)
(1) D-Ribulose 5-phosphate + Formaldehyde => D-arabino-Hex-3-ulose 6-phosphate. Reaction R05338. No gene is listed for this step.
(2) D-arabino-Hex-3-ulose 6-phosphate => D-Fructose 6-phosphate. Reaction R05339. No gene is listed for this step.
(3) D-Fructose 6-phosphate => D-Fructose 1,6-bisphosphate. ATP + D-Fructose 6-phosphate <=> ADP + D-Fructose 1,6-bisphosphate (R00756, EC 2.7.1.11). Catalysed by ATP-dependent phosphofructokinase / diphosphate-dependent phosphofructokinase: Caka_2312.
(4) D-Fructose 1,6-bisphosphate <=> D-Glyceraldehyde 3-phosphate. D-Fructose 1,6-bisphosphate <=> Glycerone phosphate + D-Glyceraldehyde 3-phosphate (R01068, EC 4.1.2.13). Catalysed by fructose-bisphosphate aldolase, class II: Caka_2961.

## Further reactions
  Glycine => L-Serine. 5,10-Methylenetetrahydrofolate + Glycine + H2O <=> Tetrahydrofolate + L-Serine (R00945, EC 2.1.2.1). Catalysed by glycine hydroxymethyltransferase: Caka_2407.
  2-Phospho-D-glycerate <=> Phosphoenolpyruvate. 2-Phospho-D-glycerate <=> Phosphoenolpyruvate + H2O (R00658, EC 4.2.1.11). Catalysed by enolase 1/2/3: Caka_2503.
  Phosphoenolpyruvate => Oxaloacetate. Orthophosphate + Oxaloacetate <=> H2O + Phosphoenolpyruvate + CO2 (R00345, EC 4.1.1.31). Catalysed by phosphoenolpyruvate carboxylase: Caka_1459.
  Oxaloacetate => (S)-Malate. (S)-Malate + NAD+ <=> Oxaloacetate + NADH + H+ (R00342, EC 1.1.1.37). Catalysed by malate dehydrogenase: Caka_2804.
  Acetate <=> Acetyl phosphate. ATP + Acetate <=> ADP + Acetyl phosphate (R00315, EC 2.7.2.1). Catalysed by acetate kinase: Caka_1430.
  Acetyl phosphate <=> Acetyl-CoA. Acetyl-CoA + Orthophosphate <=> CoA + Acetyl phosphate (R00230, EC 2.3.1.8). Catalysed by phosphate acetyltransferase: Caka_1049; phosphate acetyltransferase: Caka_1050, Caka_1429.
  Acetate <=> Acetyl-CoA. ATP + Acetate + CoA <=> AMP + Diphosphate + Acetyl-CoA (R00235, EC 6.2.1.1). Catalysed by acetyl-CoA synthetase: Caka_1066.
  (2R)-3-Sulfolactate => 3-Sulfopyruvate. (2R)-3-Sulfolactate + NAD+ <=> 3-Sulfopyruvate + NADH + H+ (R07136, EC 1.1.1.37). Catalysed by malate dehydrogenase: Caka_2804.
  L-Serine => 5,10-Methylenetetrahydromethanopterin. L-Serine + 5,6,7,8-Tetrahydromethanopterin <=> 5,10-Methylenetetrahydromethanopterin + Glycine + H2O (R09099, EC 2.1.2.1). Catalysed by glycine hydroxymethyltransferase: Caka_2407.
  2-Phospho-D-glycerate <=> 3-Phospho-D-glycerate (R01518, EC 5.4.2.12). Catalysed by 2,3-bisphosphoglycerate-independent phosphoglycerate mutase: Caka_0908.
  Formate => CO2. Formate + NAD+ <=> H+ + CO2 + NADH (R00519, EC 1.17.1.9). Catalysed by formate dehydrogenase iron-sulfur subunit: Caka_0347.

## Modules complete in this genome
  Serine biosynthesis, glycerate-3P => serine (M00020)
